Organism: Erigeron canadensis
Source: MapMan bin assignment (PLAZA 5.0)

Genes assigned to this bin (2):
- ECA233G0054
- ECA236G1123

MapMan bin: Vesicle trafficking > post-Golgi trafficking > clathrin coated vesicle (CCV) machinery > AP-3 cargo adaptor complex > small subunit sigma (AP3S)
Identifier: 22.3.1.4.4
Parent bin: Vesicle trafficking > post-Golgi trafficking > clathrin coated vesicle (CCV) machinery > AP-3 cargo adaptor complex
